Streptomycin biosynthesis in Corynebacterium macginleyi
Subsystem of 38290.32 (emmamglass/ProbioticsAndWomensHealth), a genome-scale metabolic model of Corynebacterium macginleyi. It holds 6 reactions and 12 genes.
The model file names no subsystems; reactions are grouped by the subsystem or pathway that their identifiers have in BiGG, VMH, KEGG or MetaCyc, so a group may be only a fragment of its pathway.
Identifiers like cmin:NCTC10288_01919 are KEGG genes, often of other species, which seem to stand in for this genome's matching genes.

1. Hexokinase (rxn34232_c), EC 2.7.1.1, 2.7.1.2
   ATP + D-Glucose <=> D-glucose-6-phosphate + ADP + H+  (cytosol)
   Genes: cmin:NCTC10288_01919 or bcoh:BC6307_10380 or ccj:UL81_07925

2. Dttp:Alpha-D-Glucose-1-Phosphate Thymidylyltransferase (rxn33715_c), EC 2.7.7.24
   Glucose-1-phosphate + TTP <=> PPi + dTDPglucose  (cytosol)
   Genes: csp:WM42_1113 or xyl:ET495_09035

3. Dtdp-Glucose 4,6-Dehydratase (rxn33182_c), EC 4.2.1.46
   dTDPglucose => dTDP-4-oxo-6-deoxy-D-glucose + H2O  (cytosol)
   Genes: cmin:NCTC10288_02277

4. 1D-myo-inositol-3-phosphate lyase (isomerizing) (rxn38174_c), EC 5.5.1.4
   6-O-phosphonato-alpha-D-glucopyranose => Inositol 3-phosphate  (cytosol)
   Genes: mph:MLP_14470 or cfc:CFLV_12300 or ccj:UL81_11265

5. Myo-Inositol-1(Or 4)-Monophosphatase (rxn28001_c), EC 3.1.3.25
   Inositol 3-phosphate + H2O => Phosphate + L-Inositol  (cytosol)
   Genes: csx:CSING_08775 or cfc:CFLV_07145

6. Dtdp-4-Dehydrorhamnose Reductase (rxn32259_c), EC 1.1.1.133
   dTDP-4-oxo-L-rhamnose + NADPH + H+ <=> dTDP-rhamnose + NADP  (cytosol)
   Genes: aos:AXE84_07825